Pathway: Bacterial chemotaxis - Thermovibrio ammonificans
KEGG pathway tam02030
Organism: Thermovibrio ammonificans (Prokaryotes > Bacteria > Aquificota > Thermovibrio)
Genes are placed on KEGG's reference pathway by orthology. The organism may not use every step.
Class: Cellular Processes > Cell motility

[Interactions and regulation (reference wiring, genes placed by orthology)]
Theam_0157 [mcp]/Theam_0165 [mcp]/Theam_0845 [mcp] activates the complex of Theam_0846 [cheW] + Theam_0847 [cheA].
Theam_0847 [cheA] activates Theam_0843 [cheY] and Theam_0844 [cheV] by phosphorylation.
Theam_0843 [cheY] acts indirectly on the complex of Theam_1444 [fliN] + Theam_1467 [fliM] + Theam_1468 [fliG].
The complex of Theam_1444 [fliN] + Theam_1467 [fliM] + Theam_1468 [fliG] acts indirectly on the complex of Theam_1087 [motA] + Theam_1085 [motB]/Theam_1086 [motB].
Theam_1444 [fliN] inhibits Theam_0843 [cheY] by dephosphorylation.

[Genes]
Theam_0157: methyl-accepting chemotaxis sensory transducer [K03406]
Theam_0165: methyl-accepting chemotaxis sensory transducer with Cache sensor [K03406]
Theam_0845: methyl-accepting chemotaxis sensory transducer [K03406]
Theam_0847: CheA signal transduction histidine kinase [K03407; EC 2.7.13.3]
Theam_0846: CheW protein [K03408]
Theam_0843: response regulator receiver protein [K03413]
Theam_0844: response regulator receiver modulated CheW protein [K03415]
Theam_1468: flagellar motor switch protein FliG [K02410]
Theam_1467: flagellar motor switch protein FliM [K02416]
Theam_1444: surface presentation of antigens (SPOA) protein [K02417]
Theam_1087: MotA/TolQ/ExbB proton channel [K02556]
Theam_1085: OmpA/MotB domain protein [K02557]
Theam_1086: OmpA/MotB domain protein [K02557]
